Protein lipoylation via endogenous pathway in Jatrophihabitans endophyticus

Class: Protein modification. Proteins placed by automatic annotation (unreviewed entries).

Sub-pathway: protein N(6)-(lipoyl)lysine from octanoyl-[acyl-carrier-protein]
Step 1 of 2: lipoyl(octanoyl) transferase (EC 2.3.1.181). Genes: lipB (SAMN05443575_2293, A0A1M5KXS0)
  octanoyl-[ACP] + L-lysyl-[protein] = N(6)-octanoyl-L-lysyl-[protein] + holo-[ACP] + H(+) [RHEA:17665]
Step 2 of 2: lipoyl synthase (EC 2.8.1.8). Genes: lipA (SAMN05443575_2292, A0A1M5KXT4)
  [[Fe-S] cluster scaffold protein carrying a second [4Fe-4S](2+) cluster] + N(6)-octanoyl-L-lysyl-[protein] + 2 oxidized [2Fe-2S]-[ferredoxin] + 2 S-adenosyl-L-methionine + 4 H(+) = [[Fe-S] cluster scaffold protein] + N(6)-[(R)-dihydrolipoyl]-L-lysyl-[protein] + 4 Fe(3+) + 2 hydrogen sulfide + 2 5'-deoxyadenosine + 2 L-methionine + 2 reduced [2Fe-2S]-[ferredoxin] [RHEA:16585]
